MapMan bin: Photosynthesis > photophosphorylation > photosystem I
Species: Selaginella moellendorffii
Database: MapMan bin assignment (PLAZA 5.0)
Identifier: 1.1.4
Parent bin: Photosynthesis > photophosphorylation
Child terms with annotated genes: Photosynthesis > photophosphorylation > photosystem I > LHC-I complex (4); Photosynthesis > photophosphorylation > photosystem I > PS-I complex (11); Photosynthesis > photophosphorylation > photosystem I > assembly and maintenance (6)

Photosynthesis > photophosphorylation > photosystem I > LHC-I complex (4):
- SMO356G0155
- SMO348G0006
- SMO275G0051
- SMO270G0093

Photosynthesis > photophosphorylation > photosystem I > PS-I complex (11):
- SMO144G0055
- SMO086G0014
- SMO353G0046
- SMO086G0058
- SMO086G0051
- SMO358G0410
- SMO367G0762
- SMO086G0054
- SMO276G0022
- SMO201G0191
- SMO163G0051

Photosynthesis > photophosphorylation > photosystem I > assembly and maintenance (6):
SMO086G0044, SMO118G0383, SMO118G0451, SMO165G0092, SMO203G0012, SMO331G0037
